Organism: Cucumis sativus L.
Source: MapMan bin assignment (PLAZA 5.0)

Genes assigned to this bin (1):
- CsaV3_1G011810

MapMan bin: Coenzyme metabolism > FMN/FAD biosynthesis > riboflavin kinase
Identifier: 7.10.9
Parent bin: Coenzyme metabolism > FMN/FAD biosynthesis
